EMBL GEMs Desulfopila aestuarii DSM 18488: Energy Metabolism
Organism: Desulfopila aestuarii DSM 18488
11 reactions and 25 genes.
The model file names no subsystems; reactions are grouped by the subsystem or pathway that their identifiers have in BiGG, VMH, KEGG or MetaCyc, so a group may be only a fragment of its pathway.

1. Quinon:iron(III) oxidoreductase
   2 Fe3+ [extracellular space] + Ubiquinol [cytosol] => 2 Fe2+ [extracellular space] + 2 H+ [extracellular space] + Ubiquinone [cytosol]

2. NADH dehydrogenase
   3 H+ [cytosol] + NADH [cytosol] + Ubiquinone [cytosol] => NAD+ [cytosol] + 2 H+ [extracellular space] + Ubiquinol [cytosol]
   Genes: WP_073612216.1 or WP_073613058.1 or WP_084553720.1

3. Cytochrome-c oxidase (2 protons translocated) periplasm, EC 1.9.3.1
   4 H+ [cytosol] + 0.5 O2 [cytosol] + 2 Ferrocytochrome C [cytosol] => H2O [cytosol] + 2 H+ [periplasm] + 2 Ferricytochrome c [cytosol]
   Genes: WP_073614781.1 and WP_073614782.1 and WP_073614783.1 and WP_073614784.1

4. Cytochrome b Cytochrome c electron transfer
   Ferrocytochrome c C42H53FeN8O6S2 + Ferricytochrome c <=> Ferricytochrome b + Ferrocytochrome C  (cytosol)
   Genes: WP_073613370.1

5. Cytochrome b Menaquinone oxidoreductase
   Menaquinol 8 [cytosol] + 2 Ferricytochrome b [cytosol] => Menaquinone 8 [cytosol] + 2 H+ [periplasm] + 2 Ferrocytochrome c C42H53FeN8O6S2 [cytosol]

6. Menaquinone:FAD oxidoreductase
   FADH2 + Menaquinone 8 => FAD + Menaquinol 8  (cytosol)
   Genes: (WP_073613663.1 and WP_073613664.1 and WP_073614294.1) or (WP_073613664.1 and WP_073613665.1 and WP_073615236.1) or (WP_073614441.1 and WP_073615219.1 and WP_073615220.1)

7. Ferredoxin NADH linked hydrogenase
   3 H+ + NADH + Ferredoxin (reduced form 4:2) => 2 H2 + NAD+ + Ferredoxin (oxidized form 4:2)  (cytosol)
   Genes: WP_073613228.1 and WP_073614060.1 and WP_073614978.1 and WP_073615598.1 and WP_084553720.1

8. Ferredoxin NADPH linked hydrogenase
   2 H2 + NADP+ + Ferredoxin (oxidized form 4:2) <=> 3 H+ + NADPH + Ferredoxin (reduced form 4:2)  (cytosol)
   Genes: WP_073613228.1 and WP_073614060.1 and WP_073614978.1 and WP_073615598.1 and WP_084553720.1

9. NAD:FAD oxidoreductase
   FADH2 + 2 NAD+ + Ferredoxin (reduced form 4:2) <=> FAD + 2 NADH + Ferredoxin (oxidized form 4:2)  (cytosol)
   Genes: (WP_073612005.1 and WP_073613664.1) or (WP_073613664.1 and WP_073613665.1) or (WP_073613664.1 and WP_073614294.1) or (WP_073615219.1 and WP_073615220.1)

10. Rubredoxin oxidoreductase
   NADH + 2 Rubredoxin oxidized => H+ + NAD+ + 2 Rubredoxin reduced  (cytosol)
   Genes: (WP_073614777.1 and WP_073615394.1) or (WP_073615394.1 and WP_084553369.1)

11. Rubredoxin oxygen reductase
   4 H+ + O2 + 4 Rubredoxin reduced => 2 H2O + 4 Rubredoxin oxidized  (cytosol)
   Genes: (WP_073614777.1 and WP_073614985.1) or (WP_073614985.1 and WP_084553369.1)

Genes: WP_073614781.1, WP_073614782.1, WP_073614783.1, WP_073614784.1, WP_073613370.1, WP_073613663.1, WP_073613664.1, WP_073614294.1, WP_073613665.1, WP_073615236.1, WP_073614441.1, WP_073615219.1, WP_073615220.1, WP_073613228.1, WP_073614060.1, WP_073614978.1, WP_073615598.1, WP_084553720.1, WP_073612005.1, WP_073612216.1, WP_073613058.1, WP_073614777.1, WP_073615394.1, WP_084553369.1, WP_073614985.1